Propanoate degradation in Acidovorax temperans

Class: Organic acid metabolism. Proteins placed by automatic annotation (unreviewed entries).

Member: aconitate hydratase (EC 4.2.1.3); 2-methylisocitrate dehydratase (EC 4.2.1.99). Genes: RP29_09065 (A0A0D7KA57)
  citrate = D-threo-isocitrate [RHEA:10336]
  (2S,3R)-3-hydroxybutane-1,2,3-tricarboxylate = 2-methyl-cis-aconitate + H2O [RHEA:17941]
